Organism: Chara braunii
Source: MapMan bin assignment (PLAZA 5.0)

Genes assigned to this bin (1):
- CBR_g11002

MapMan bin: Cellular respiration > oxidative phosphorylation > cytochrome c reductase complex > component QCR10
Identifier: 2.4.3.9
Parent bin: Cellular respiration > oxidative phosphorylation > cytochrome c reductase complex
